Pathway: Thiamine metabolism - Alternaria dauci
KEGG pathway adac00730
Organism: Alternaria dauci (Eukaryotes > Fungi > Ascomycetes > Dothideomycetes)
The steps and any description are KEGG's general ones. This genome's genes are matched to them by orthology.
Class: Metabolism > Metabolism of cofactors and vitamins

## Thiamine biosynthesis, pyridoxal-5P => TMP/thiamine/TPP (module M00898, complete in this genome)
1. Glycine + NAD+ => ADP-5-ethyl-4-methylthiazole-2-carboxylate. NAD+ + Glycine + [Protein]-L-cysteine <=> ADP-5-ethyl-4-methylthiazole-2-carboxylate + Nicotinamide + [Protein]-dehydroalanine + 3 H2O (R10685, EC 2.4.2.60). Catalysed by cysteine-dependent adenosine diphosphate thiazole synthase: ACET3X_005868 (96086190).
2. ADP-5-ethyl-4-methylthiazole-2-carboxylate => 2-(2-Carboxy-4-methylthiazol-5-yl)ethyl phosphate. Reaction R10711. No gene is listed for this step.
3. New starting compound: Pyridoxal phosphate => 4-Amino-2-methyl-5-(phosphooxymethyl)pyrimidine. Pyridoxal phosphate + L-Histidine <=> 4-Amino-2-methyl-5-(phosphooxymethyl)pyrimidine (R10686). Catalysed by pyrimidine precursor biosynthesis enzyme: ACET3X_004196 (96084518).
4. 4-Amino-2-methyl-5-(phosphooxymethyl)pyrimidine => 4-Amino-5-hydroxymethyl-2-methylpyrimidine diphosphate. ATP + 4-Amino-2-methyl-5-(phosphooxymethyl)pyrimidine <=> ADP + 4-Amino-5-hydroxymethyl-2-methylpyrimidine diphosphate (R04509, EC 2.7.4.7). Catalysed by hydroxymethylpyrimidine/phosphomethylpyrimidine kinase / thiaminase: ACET3X_000821 (96081143).
5. 4-Amino-5-hydroxymethyl-2-methylpyrimidine diphosphate + 2-(2-Carboxy-4-methylthiazol-5-yl)ethyl phosphate => Thiamin monophosphate. 4-Amino-5-hydroxymethyl-2-methylpyrimidine diphosphate + 2-(2-Carboxy-4-methylthiazol-5-yl)ethyl phosphate <=> Thiamin monophosphate + Diphosphate + CO2 (R10712, EC 2.5.1.3). Catalysed by thiamine-phosphate diphosphorylase / hydroxyethylthiazole kinase: ACET3X_005287 (96085609).
6. Thiamin monophosphate => Thiamine. Thiamin monophosphate + H2O <=> Thiamine + Orthophosphate (R02135, EC 3.1.3.1, 3.1.3.2). Catalysed by alkaline phosphatase: ACET3X_002968 (96083290); acid phosphatase: ACET3X_001348 (96081670), ACET3X_005316 (96085638), ACET3X_005518 (96085840).
7. Thiamine => Thiamin diphosphate. ATP + Thiamine <=> AMP + Thiamin diphosphate (R00619, EC 2.7.6.2). Catalysed by thiamine pyrophosphokinase: ACET3X_005969 (96086291).

## Further reactions
* 5-(2-Hydroxyethyl)-4-methylthiazole => 4-Methyl-5-(2-phosphooxyethyl)thiazole. ATP + 5-(2-Hydroxyethyl)-4-methylthiazole <=> ADP + 4-Methyl-5-(2-phosphooxyethyl)thiazole (R04448, EC 2.7.1.50). Catalysed by thiamine-phosphate diphosphorylase / hydroxyethylthiazole kinase: ACET3X_005287.
* 4-Amino-5-hydroxymethyl-2-methylpyrimidine => 4-Amino-2-methyl-5-(phosphooxymethyl)pyrimidine. ATP + 4-Amino-5-hydroxymethyl-2-methylpyrimidine <=> ADP + 4-Amino-2-methyl-5-(phosphooxymethyl)pyrimidine (R03471, EC 2.7.1.49). Catalysed by hydroxymethylpyrimidine/phosphomethylpyrimidine kinase / thiaminase: ACET3X_000821.
* 4-Amino-5-hydroxymethyl-2-methylpyrimidine diphosphate + 4-Methyl-5-(2-phosphooxyethyl)thiazole => Thiamin monophosphate. 4-Amino-5-hydroxymethyl-2-methylpyrimidine diphosphate + 4-Methyl-5-(2-phosphooxyethyl)thiazole <=> Diphosphate + Thiamin monophosphate (R03223, EC 2.5.1.3). Catalysed by thiamine-phosphate diphosphorylase / hydroxyethylthiazole kinase: ACET3X_005287.
* Thiamin triphosphate => Thiamin diphosphate. Thiamin triphosphate + H2O <=> Thiamin diphosphate + Orthophosphate (R00618, EC 3.6.1.28). Catalysed by thiamine-triphosphatase: ACET3X_009487 (96089809).
* Thiamin diphosphate => Thiamin triphosphate. Thiamin diphosphate + ADP <=> Thiamin triphosphate + AMP (R11319, EC 2.7.4.3). Catalysed by adenylate kinase: ACET3X_005163 (96085485), ACET3X_006096 (96086418).
* Thiamine => 4-Amino-5-hydroxymethyl-2-methylpyrimidine + 5-(2-Hydroxyethyl)-4-methylthiazole. Thiamine + H2O <=> 4-Amino-5-hydroxymethyl-2-methylpyrimidine + 5-(2-Hydroxyethyl)-4-methylthiazole + H+ (R02133, EC 3.5.99.2). Catalysed by hydroxymethylpyrimidine/phosphomethylpyrimidine kinase / thiaminase: ACET3X_000821.
* 4-Amino-5-aminomethyl-2-methylpyrimidine => 4-Amino-5-hydroxymethyl-2-methylpyrimidine. 4-Amino-5-aminomethyl-2-methylpyrimidine + H2O <=> 4-Amino-5-hydroxymethyl-2-methylpyrimidine + Ammonia (R09993, EC 3.5.99.2). Catalysed by hydroxymethylpyrimidine/phosphomethylpyrimidine kinase / thiaminase: ACET3X_000821.
* [Enzyme]-cysteine + L-Cysteine => [Enzyme]-S-sulfanylcysteine. [Enzyme]-cysteine + L-Cysteine <=> [Enzyme]-S-sulfanylcysteine + L-Alanine (R07460, EC 2.8.1.7). Catalysed by cysteine desulfurase: ACET3X_003457 (96083779).

## Modules complete in this genome
* Thiamine biosynthesis, pyridoxal-5P => TMP/thiamine/TPP (M00898)
